Organism: Triticum turgidum
Source: MapMan bin assignment (PLAZA 5.0)

Genes assigned to this bin (7):
TRITD3Av1G030890, TRITD5Av1G193050, TRITD6Bv1G064210, TRITD5Bv1G185250, TRITD6Av1G052080, TRITD3Bv1G037100, TRITD6Bv1G000450

MapMan bin: Coenzyme metabolism > chlorophyll metabolism > chlorophyll catabolism > chlorophyllase (CLH)
Identifier: 7.13.2.1
Parent bin: Coenzyme metabolism > chlorophyll metabolism > chlorophyll catabolism
